SUMOylation of transcription factors

Organism: Saccharomyces cerevisiae
Source: Reactome R-SCE-3232118

Inferred computationally, by protein orthology, from the curated human pathway; names of forms and residue numbers follow that pathway's proteins.

Evidence (PubMed): 19616654, 16095902, 19107415, 21892772, 18031228, 15209380

Parent pathway: SUMO E3 ligases SUMOylate target proteins

Steps (the source gives no order):

Reaction 1: PIAS3 SUMOylates MITF with SUMO1
Reaction: 2 SUMO1:C93-UBE2I + RTG3(1-526) => 2 UBC9 + RTG3(1-526) {sumoylated lysine at 289, sumoylated lysine at 423}
Location: nucleoplasm
Catalyst: Homologues of PIAS3, SUMO transferase activity
Where:
  SUMO1:C93-UBE2I = complex of UBE2I-G97-SUMO1 (SMT3), SUMO1-C93-UBE2I (UBC9)
  UBE2I-G97-SUMO1 (SMT3): with S-(glycyl)-L-cysteine (Cys-Gly) at 97
  SUMO1-C93-UBE2I (UBC9): with S-(glycyl)-L-cysteine (Cys-Gly) at 93
  Homologues of PIAS3 = any of PIAS3 (SIZ1), PIAS3 (NFI1)
Evidence (PubMed): 15507434
Follows, from another pathway: Transfer of SUMO1 from E1 to UBE2I (UBC9) (in SUMO is transferred from E1 to E2 (UBE2I, UBC9))

Reaction 2: Conjugation of SUMO1 to TP53BP1
Reaction: SUMO1:C93-UBE2I + RAD9 => UBC9 + RAD9 {sumoylated lysine}
Location: nucleoplasm
Catalyst: Homologues of PIAS4, SUMO transferase activity
Where:
  Homologues of PIAS4 = any of PIAS4 (SIZ1), PIAS4 (NFI1)
Evidence (PubMed): 25114211, 20016603
Follows, from another pathway: Transfer of SUMO1 from E1 to UBE2I (UBC9) (in SUMO is transferred from E1 to E2 (UBE2I, UBC9))

Reaction 3: UBE2I (UBC9), PIAS1 SUMOylate FOXL2 with SUMO1
Reaction: 3 SUMO1:C93-UBE2I + Homologues of FOXL2 => 3 UBC9 + Homologues of monoSUMO1-K25,K114,K150-FOXL2
Location: nucleoplasm
Catalyst: UBE2I,PIAS1, SUMO transferase activity
Where:
  Homologues of FOXL2 = any of HCM1(1-376), FKH1(1-376)
  Homologues of monoSUMO1-K25,K114,K150-FOXL2 = any of HCM1(1-376) {sumoylated lysine at 25, sumoylated lysine at 114, sumoylated lysine at 150}, FKH1(1-376) {sumoylated lysine at 25, sumoylated lysine at 114, sumoylated lysine at 150}
  UBE2I,PIAS1 = any of Homologues of PIAS1, SUMO1:C93-UBE2I
  Homologues of PIAS1 = any of PIAS1 (SIZ1), PIAS1 (NFI1)
Evidence (PubMed): 24390485, 19744555, 22022399, 20209145
Follows, from another pathway: Transfer of SUMO1 from E1 to UBE2I (UBC9) (in SUMO is transferred from E1 to E2 (UBE2I, UBC9))

Reaction 4: PIAS1 SUMOylates SP3 with SUMO1
Reaction: SUMO1:C93-UBE2I + CRZ1(1-781) => UBC9 + CRZ1(1-781) {sumoylated lysine at 551}
Location: nucleoplasm
Catalyst: Homologues of PIAS1, SUMO transferase activity
Evidence (PubMed): 18374648, 12419227, 15247228, 25114211, 12356736, 16781829, 15494207, 18617891
Follows, from another pathway: Transfer of SUMO1 from E1 to UBE2I (UBC9) (in SUMO is transferred from E1 to E2 (UBE2I, UBC9))

Participating genes (9): CRZ1, FKH1, HCM1, NFI1, RAD9, RTG3, SIZ1, SMT3, UBC9